Reactions with no subsystem in Bacteroides dorei (metagenomic species pangenome msp_0035) (part 1 of 3)
Subsystem of Gut microbiome atlas model msp_0035, a genome-scale metabolic model of Bacteroides dorei (metagenomic species pangenome msp_0035). It holds 562 reactions.

1. Raffinose:raffinose alpha-D-galactosyltransferase, EC 2.4.1.166
   2 Melitose <-> Sucrose + 1F-alpha-D-Galactosylraffinose  (cytosol)

2. NDP-glucose:D-fructose 2-alpha-D-glucosyltransferase, EC 2.4.1.13
   D-Fructose + NDP-glucose <-> Sucrose + NDP  (cytosol)

3. 4-(4-Deoxy-beta-D-gluc-4-enuronosyl)-D-galacturonate lyase, EC 4.2.2.6
   4-(4-Deoxy-beta-D-gluc-4-enuronosyl)-D-galacturonate -> 2 5-Dehydro-4-deoxy-D-glucuronate  (cytosol)

4. CoA:NAD+ oxidoreductase, EC 1.8.1.14
   NADH + H+ + CoA-disulfide -> NAD + 2 CoA  (cytosol)

5. Triphosphate phosphohydrolase, EC 3.6.1.25, 3.6.1.1
   Phosphate + PPi -> H2O + Triphosphate  (cytosol)

6. ATP:polyphosphate phosphotransferase, EC 2.7.4.1
   ADP + H+ + Triphosphate -> ATP + PPi  (cytosol)

7. adenylate kinase (Inorganic triphosphate), EC 2.7.4.3
   AMP + H+ + Triphosphate <-> ADP + PPi  (cytosol)

8. S-Adenosyl-L-homocysteine aminohydrolase, EC 3.5.4.28
   NH3 + S-Inosyl-L-homocysteine -> H2O + S-Adenosyl-homocysteine + H+  (cytosol)

9. S-Adenosyl-L-methionine:uroporphyrin-III C-methyltransferase, EC 2.1.1.107
   2 S-Adenosyl-L-methionine + 2 H+ + Uroporphyrin III <-> 2 S-Adenosyl-homocysteine + Sirohydrochlorin  (cytosol)

10. uroporphyrinogen methyltransferase, EC 2.1.1.107
   2 S-Adenosyl-L-methionine + UroporphyrinogenIII <-> 2 S-Adenosyl-homocysteine + 4 H+ + Sirohydrochlorin  (cytosol)

11. sirohydrochlorin ferrochelatase
   Fe2+ + Sirohydrochlorin <-> 2 H+ + Siroheme  (cytosol)

12. Biomass_Bacteria
   54.613 H2O + 59.98 ATP + 0.001787 NAD + 4.5e-05 NADH + 0.000335 NADPH + 0.000112 NADP + 0.000168 CoA + 0.01128 NH3 + 0.000223 FAD + 0.000223 Pyridoxal phosphate + 0.000223 S-Adenosyl-L-methionine + 0.000279 Acetyl-CoA + 0.2557 L-Glutamate + 0.000223 Heme + 0.003008 Mn2+ + 0.5953 Glycine + 0.003008 Zn2+ + 0.4991 L-Alanine + 0.2091 GTP + 0.3334 L-Lysine + 0.2342 L-Aspartate + 0.000223 GSH + 0.00376 Sulfate + 0.2874 L-Arginine + 0.1298 CTP + 0.2557 L-Glutamine + 0.2097 L-Serine + 0.000223 TPP + 0.003008 Cu2+ + 0.1493 L-Methionine + 0.1401 UTP + 0.004512 Ca2+ + 0.05523 L-Tryptophan + 0.18 L-Phenylalanine + 0.134 L-Tyrosine + 3.1e-05 Malonyl-CoA + 9.8e-05 Succinyl-CoA + 0.08899 L-Cysteine + 0.000223 Tetrahydrofolate + 0.004512 Cl- + 0.4378 L-Leucine + 0.02481 dATP + 0.03327 Putrescine + 0.0921 L-Histidine + 0.000223 5-10-Methylenetetrahydrofolate + 0.2148 L-Proline + 0.2342 L-Asparagine + 0.003008 Co2+ + 0.4119 L-Valine + 0.2465 L-Threonine + 0.000223 10-Formyltetrahydrofolate + 0.000223 Chorismate + 0.000223 Riboflavin + 0.02561 dGTP + 0.007519 Mg + 0.006744 Spermidine + 0.2823 L-Isoleucine + 0.000223 5-Methyltetrahydrofolate + 0.02561 dCTP + 0.02481 TTP + 0.000223 Siroheme + 5.5e-05 Bactoprenyl diphosphate + 0.006767 Fe2+ + 0.006767 fe3 + 0.001345 two linked disacharide tripeptide murein units (uncrosslinked, middle of chain) + 0.000605 two disacharide linked murein units, tripeptide crosslinked tetrapeptide (A2pm->D-ala) (middle of chain) + 0.005381 two linked disacharide tetrapeptide murein units (uncrosslinked, middle of chain) + 0.005448 two disacharide linked murein units, tetrapeptide corsslinked tetrapeptide (A2pm->D-ala) (middle of chain) + 0.000673 three disacharide linked murein units (tetrapeptide crosslinked tetrapeptide (A2pm->D-ala) & tetrapeptide corsslinked tetrapeptide (A2pm->D-ala)) (middle of chain) -> 59.81 ADP + 58.8062 Phosphate + 0.7498 PPi + 59.81 H+ + Biomass  (cytosol)

13. Acetamide amidohydrolase, EC 3.5.1.4
   H2O + Acetamide -> NH3 + Acetate  (cytosol)

14. O-Acetylhomoserine succinate-lyase (adding cysteine), EC 2.5.1.48
   Selenocysteine + O-Acetylhomoserine <-> Acetate + H+ + Selenocystathionine  (cytosol)

15. Selenocystathionine Lysteine-lyase (deaminating), EC 4.4.1.1
   H2O + Selenocystathionine <-> NH3 + 2-Oxobutyrate + Selenocysteine  (cytosol)

16. (S)-2-Aceto-2-hydroxybutanoate pyruvate-lyase (carboxylating), EC 2.2.1.6
   2-Oxobutyrate + 2-Hydroxyethyl-ThPP -> TPP + 2-Aceto-2-hydroxybutanoate  (cytosol)

17. 2-Acetolactate pyruvate-lyase (carboxylating), EC 2.2.1.6
   TPP + ALCTT <-> Pyruvate + 2-Hydroxyethyl-ThPP  (cytosol)

18. Cystathionine L-homocysteine-lyase (deaminating), EC 4.4.1.8
   H2O + Cystathionine <-> NH3 + Pyruvate + Homocysteine  (cytosol)

19. rxn05938, EC 1.2.7.1
   CoA + Pyruvate + Oxidizedferredoxin -> CO2 + Acetyl-CoA + H+ + Reducedferredoxin  (cytosol)

20. Acetyl-CoA:maltose O-acetyltransferase, EC 2.3.1.79
   Acetyl-CoA + Maltose -> CoA + Acetyl-maltose  (cytosol)

21. Acetyl-CoA:kanamycin-B N6'-acetyltransferase, EC 2.3.1.82
   Acetyl-CoA + Bekanamycin -> CoA + H+ + N6'-Acetylkanamycin-B  (cytosol)

22. dTDP-4-acetamido-4,6-dideoxy-D-glucose:2-oxoglutarate, EC 2.6.1.33
   CoA + 2-Oxoglutarate + H+ + dTDP-4-acetamido-4,6-dideoxy-D-glucose <-> Acetyl-CoA + L-Glutamate + dTDP-4-oxo-6-deoxy-D-glucose  (cytosol)

23. Acetyl-CoA:chloramphenicol O3-acetyltransferase, EC 2.3.1.28
   Acetyl-CoA + Chloramphenicol -> CoA + Chloramphenicol 3-acetate  (cytosol)

24. KAS8, EC 2.3.1.41
   14 NADPH + Acetyl-CoA + 20 H+ + 7 Malonyl-CoA -> 6 H2O + 14 NADP + 8 CoA + 7 CO2 + Palmitate  (cytosol)

25. b-ketoacyl synthetase (n-C14:0), EC 2.3.1.41
   12 NADPH + Acetyl-CoA + 17 H+ + 6 Malonyl-CoA -> 5 H2O + 12 NADP + 7 CoA + 6 CO2 + Myristic acid  (cytosol)

26. Acyl-CoA:beta-D-galactoside 6-acetyltransferase, EC 2.3.1.18
   Acetyl-CoA + beta-D-Galactoside -> CoA + 6-Acetyl-beta-D-galactoside  (cytosol)

27. Acetyl-CoA:carbon-dioxide ligase (ADP-forming), EC 6.4.1.2
   Acetyl-CoA + Carboxybiotin-carboxyl-carrier protein -> Malonyl-CoA + Holo-[carboxylase]  (cytosol)

28. KAS1, EC 2.3.1.41
   10 NADPH + 14 H+ + 5 Malonyl-CoA + Isobutyryl-CoA -> 4 H2O + 10 NADP + 6 CoA + 5 CO2 + fa1  (cytosol)

29. FACOAL140(ISO), EC 6.2.1.3
   ATP + CoA + H+ + fa1 -> PPi + AMP + fa1coa  (cytosol)

30. G3POA_BS, EC 2.3.1.15
   Glycerol-3-phosphate + 0.1 Palmitoyl-CoA + 0.03 strcoa + 0.03 Myristoyl-CoA + 0.07 fa11coa + 0.17 fa12coa + 0.01 fa1coa + 0.2 fa3coa + 0.34 fa4coa + 0.05 fa6coa <-> CoA + 0.01 1ag3p_BS  (cytosol)

31. glycerol-3-phosphate O-acyltransferase, EC 2.3.1.15
   Glycerol-3-phosphate + 0.1 Palmitoyl-CoA + 0.03 strcoa + 0.03 Myristoyl-CoA + 0.07 Iso-C17:0 CoA + 0.17 Anteiso-C17:0 CoA + 0.01 Iso-C14:0 CoA + 0.2 Iso-C15:0 CoA + 0.34 Anteiso-C15:0 CoA + 0.05 Iso-C16:0 CoA <-> CoA + 0.01 1ag3p_BS  (cytosol)

32. isotetradecanoyl-glycerol-3-phosphate O-acyltransferase, EC 2.3.1.15
   Glycerol-3-phosphate + fa1coa -> CoA + 1-isotetradecanoyl-sn-glycerol 3-phosphate  (cytosol)

33. isotetradecanoyl-1-acylglycerol-3-phosphate O-acyltransferase, EC 2.3.1.51
   fa1coa + 1-isotetradecanoyl-sn-glycerol 3-phosphate -> CoA + 1,2-diisotetradecanoyl-sn-glycerol 3-phosphate  (cytosol)

34. isotetradecanoyl-phosphatidate cytidylyltransferase, EC 2.7.7.41
   CTP + 1,2-diisotetradecanoyl-sn-glycerol 3-phosphate <-> PPi + CDP-1,2-diisotetradecanoylglycerol  (cytosol)

35. isotetradecanoyl-CDPdiacylglycerol-serine O-phosphatidyltransferase, EC 2.7.8.8
   L-Serine + CDP-1,2-diisotetradecanoylglycerol -> CMP + H+ + Diisotetradecanoylphosphatidylserine  (cytosol)

36. fatty-acid--CoA ligase (Iso-C14:0), EC 6.2.1.3
   ATP + CoA + H+ + fa1 -> PPi + AMP + Iso-C14:0 CoA  (cytosol)

37. KAS11, EC 2.3.1.41
   12 NADPH + 17 H+ + 6 Malonyl-CoA + Isovaleryl-CoA -> 5 H2O + 12 NADP + 7 CoA + 6 CO2 + fa11  (cytosol)

38. FACOAL170(ISO), EC 6.2.1.3
   ATP + CoA + H+ + fa11 -> PPi + AMP + fa11coa  (cytosol)

39. isoheptadecanoyl-glycerol-3-phosphate O-acyltransferase, EC 2.3.1.15
   Glycerol-3-phosphate + fa11coa -> CoA + 1-isoheptadecanoyl-sn-glycerol 3-phosphate  (cytosol)

40. isoheptadecanoyl-1-acylglycerol-3-phosphate O-acyltransferase, EC 2.3.1.51
   fa11coa + 1-isoheptadecanoyl-sn-glycerol 3-phosphate -> CoA + 1,2-diisoheptadecanoyl-sn-glycerol 3-phosphate  (cytosol)

41. isoheptadecanoyl-phosphatidate cytidylyltransferase, EC 2.7.7.41
   CTP + 1,2-diisoheptadecanoyl-sn-glycerol 3-phosphate <-> PPi + CDP-1,2-diisoheptadecanoylglycerol  (cytosol)

42. isoheptadecanoyl-CDPdiacylglycerol-serine O-phosphatidyltransferase, EC 2.7.8.8
   L-Serine + CDP-1,2-diisoheptadecanoylglycerol -> CMP + H+ + Diisoheptadecanoylphosphatidylserine  (cytosol)

43. fatty-acid--CoA ligase (Iso-C17:0), EC 6.2.1.3
   ATP + CoA + H+ + fa11 -> PPi + AMP + Iso-C17:0 CoA  (cytosol)

44. KAS12, EC 2.3.1.41
   12 NADPH + 17 H+ + 6 Malonyl-CoA + 2-Methylbutyryl-CoA -> 5 H2O + 12 NADP + 7 CoA + 6 CO2 + fa12  (cytosol)

45. FACOAL170(anteiso), EC 6.2.1.3
   ATP + CoA + H+ + fa12 -> PPi + AMP + fa12coa  (cytosol)

46. anteisoheptadecanoyl-glycerol-3-phosphate O-acyltransferase, EC 2.3.1.15
   Glycerol-3-phosphate + fa12coa -> CoA + 1-anteisoheptadecanoyl-sn-glycerol 3-phosphate  (cytosol)

47. anteisoheptadecanoyl-1-acylglycerol-3-phosphate O-acyltransferase, EC 2.3.1.51
   fa12coa + 1-anteisoheptadecanoyl-sn-glycerol 3-phosphate -> CoA + 1,2-dianteisoheptadecanoyl-sn-glycerol 3-phosphate  (cytosol)

48. anteisoheptadecanoyl-phosphatidate cytidylyltransferase, EC 2.7.7.41
   CTP + 1,2-dianteisoheptadecanoyl-sn-glycerol 3-phosphate <-> PPi + CDP-1,2-dianteisoheptadecanoylglycerol  (cytosol)

49. anteisoheptadecanoyl-CDPdiacylglycerol-serine O-phosphatidyltransferase, EC 2.7.8.8
   L-Serine + CDP-1,2-dianteisoheptadecanoylglycerol -> CMP + H+ + Dianteisoheptadecanoylphosphatidylserine  (cytosol)

50. fatty-acid--CoA ligase (anteiso-C17:0), EC 6.2.1.3
   ATP + CoA + H+ + fa12 -> PPi + AMP + Anteiso-C17:0 CoA  (cytosol)

51. KAS3, EC 2.3.1.41
   10 NADPH + 14 H+ + 5 Malonyl-CoA + Isovaleryl-CoA -> 4 H2O + 10 NADP + 6 CoA + 5 CO2 + fa3  (cytosol)

52. FACOAL150(ISO), EC 6.2.1.3
   ATP + CoA + H+ + fa3 -> PPi + AMP + fa3coa  (cytosol)

53. isopentadecanoyl-glycerol-3-phosphate O-acyltransferase, EC 2.3.1.15
   Glycerol-3-phosphate + fa3coa -> CoA + 1-isopentadecanoyl-sn-glycerol 3-phosphate  (cytosol)

54. isopentadecanoyl-1-acylglycerol-3-phosphate O-acyltransferase, EC 2.3.1.51
   fa3coa + 1-isopentadecanoyl-sn-glycerol 3-phosphate -> CoA + 1,2-diisopentadecanoyl-sn-glycerol 3-phosphate  (cytosol)

55. isopentadecanoyl-phosphatidate cytidylyltransferase, EC 2.7.7.41
   CTP + 1,2-diisopentadecanoyl-sn-glycerol 3-phosphate <-> PPi + CDP-1,2-diisopentadecanoylglycerol  (cytosol)

56. isopentadecanoyl-CDPdiacylglycerol-serine O-phosphatidyltransferase, EC 2.7.8.8
   L-Serine + CDP-1,2-diisopentadecanoylglycerol -> CMP + H+ + Diisopentadecanoylphosphatidylserine  (cytosol)

57. fatty-acid--CoA ligase (Iso-C15:0), EC 6.2.1.3
   ATP + CoA + H+ + fa3 -> PPi + AMP + Iso-C15:0 CoA  (cytosol)

58. KAS4, EC 2.3.1.41
   10 NADPH + 14 H+ + 5 Malonyl-CoA + 2-Methylbutyryl-CoA -> 4 H2O + 10 NADP + 6 CoA + 5 CO2 + fa4  (cytosol)

59. FACOAL150(anteiso), EC 6.2.1.3
   ATP + CoA + H+ + fa4 -> PPi + AMP + fa4coa  (cytosol)

60. anteisopentadecanoyl-glycerol-3-phosphate O-acyltransferase, EC 2.3.1.15
   Glycerol-3-phosphate + fa4coa -> CoA + 1-anteisopentadecanoyl-sn-glycerol 3-phosphate  (cytosol)

61. anteisopentadecanoyl-1-acylglycerol-3-phosphate O-acyltransferase, EC 2.3.1.51
   fa4coa + 1-anteisopentadecanoyl-sn-glycerol 3-phosphate -> CoA + 1,2-dianteisopentadecanoyl-sn-glycerol 3-phosphate  (cytosol)

62. anteisopentadecanoyl-phosphatidate cytidylyltransferase, EC 2.7.7.41
   CTP + 1,2-dianteisopentadecanoyl-sn-glycerol 3-phosphate <-> PPi + CDP-1,2-dianteisopentadecanoylglycerol  (cytosol)

63. anteisopentadecanoyl-CDPdiacylglycerol-serine O-phosphatidyltransferase, EC 2.7.8.8
   L-Serine + CDP-1,2-dianteisopentadecanoylglycerol -> CMP + H+ + Dianteisopentadecanoylphosphatidylserine  (cytosol)

64. fatty-acid--CoA ligase (anteiso-C15:0), EC 6.2.1.3
   ATP + CoA + H+ + fa4 -> PPi + AMP + Anteiso-C15:0 CoA  (cytosol)

65. KAS6, EC 2.3.1.41
   12 NADPH + 17 H+ + 6 Malonyl-CoA + Isobutyryl-CoA -> 5 H2O + 12 NADP + 7 CoA + 6 CO2 + fa6  (cytosol)

66. FACOAL160(ISO), EC 6.2.1.3
   ATP + CoA + H+ + fa6 -> PPi + AMP + fa6coa  (cytosol)

67. isohexadecanoyl-glycerol-3-phosphate O-acyltransferase, EC 2.3.1.15
   Glycerol-3-phosphate + fa6coa -> CoA + 1-isohexadecanoyl-sn-glycerol 3-phosphate  (cytosol)

68. isohexadecanoyl-1-acylglycerol-3-phosphate O-acyltransferase, EC 2.3.1.51
   fa6coa + 1-isohexadecanoyl-sn-glycerol 3-phosphate -> CoA + 1,2-diisohexadecanoyl-sn-glycerol 3-phosphate  (cytosol)

69. isohexadecanoyl-phosphatidate cytidylyltransferase, EC 2.7.7.41
   CTP + 1,2-diisohexadecanoyl-sn-glycerol 3-phosphate <-> PPi + CDP-1,2-diisohexadecanoylglycerol  (cytosol)

70. isohexadecanoyl-CDPdiacylglycerol-serine O-phosphatidyltransferase, EC 2.7.8.8
   L-Serine + CDP-1,2-diisohexadecanoylglycerol -> CMP + H+ + Diisohexadecanoylphosphatidylserine  (cytosol)

71. fatty-acid--CoA ligase (Iso-C16:0), EC 6.2.1.3
   ATP + CoA + H+ + fa6 -> PPi + AMP + Iso-C16:0 CoA  (cytosol)

72. b-ketoacyl synthetase (Anteiso-C17:1), EC 2.3.1.41
   11 NADPH + 16 H+ + 6 Malonyl-CoA + 2-Methylbutyryl-CoA <-> 5 H2O + 11 NADP + 7 CoA + 6 CO2 + Fatty acid (Anteiso-C17:1)  (cytosol)

73. fatty-acid--CoA ligase (anteiso-C17:1), EC 6.2.1.3
   ATP + CoA + Fatty acid (Anteiso-C17:1) -> PPi + AMP + Anteiso-C17:1 CoA  (cytosol)

74. b-ketoacyl synthetase (n-C18:0), EC 2.3.1.41
   16 NADPH + Acetyl-CoA + 23 H+ + 8 Malonyl-CoA -> 7 H2O + 16 NADP + 9 CoA + 8 CO2 + ocdca  (cytosol)

75. fatty-acid-CoA ligase (octadecanoate transport via vectoral Co-A coupling), EC 6.2.1.3
   ATP + CoA + H+ + ocdca -> PPi + AMP + strcoa  (cytosol)

76. stearoyl-1-acylglycerol-3-phosphate O-acyltransferase, EC 2.3.1.51
   strcoa + 1-octadecanoyl-sn-glycerol 3-phosphate -> CoA + 1,2-dioctadecanoyl-sn-glycerol 3-phosphate  (cytosol)

77. CDP-diacylglycerol synthetase (n-C18:0), EC 2.7.7.41
   CTP + 1,2-dioctadecanoyl-sn-glycerol 3-phosphate <-> PPi + CDP-1,2-dioctadecanoylglycerol  (cytosol)

78. Phosphatidylserine syntase (n-C18:0), EC 2.7.8.8
   L-Serine + CDP-1,2-dioctadecanoylglycerol -> CMP + H+ + phosphatidylserine dioctadecanoyl  (cytosol)

79. b-ketoacyl synthetase (n-C18:1), EC 2.3.1.41
   15 NADPH + Acetyl-CoA + 22 H+ + 8 Malonyl-CoA -> 7 H2O + 15 NADP + 9 CoA + 8 CO2 + octadecenoate  (cytosol)

80. fatty-acid-CoA ligase (octadecenoate transport via vectoral Co-A coupling), EC 6.2.1.3
   ATP + CoA + H+ + octadecenoate -> PPi + AMP + Octadecenoyl-CoA  (cytosol)

81. b-ketoacyl synthetase (Iso-C16:1), EC 2.3.1.41
   11 NADPH + 16 H+ + 6 Malonyl-CoA + Isobutyryl-CoA <-> 5 H2O + 11 NADP + 7 CoA + 6 CO2 + Fatty acid (Iso-C16:1)  (cytosol)

82. fatty-acid--CoA ligase (Iso-C16:1), EC 6.2.1.3
   ATP + CoA + Fatty acid (Iso-C16:1) -> PPi + AMP + Iso-C16:1 CoA  (cytosol)

83. b-ketoacyl synthetase (n-C16:1), EC 2.3.1.41
   13 NADPH + Acetyl-CoA + 19 H+ + 7 Malonyl-CoA -> 6 H2O + 13 NADP + 8 CoA + 7 CO2 + hexadecenoate  (cytosol)

84. fatty-acid-CoA ligase (hexadecenoate transport via vectoral Co-A coupling), EC 6.2.1.3
   ATP + CoA + H+ + hexadecenoate -> PPi + AMP + Hexadecenoyl-CoA  (cytosol)

85. b-ketoacyl synthetase (Iso-C17:1), EC 2.3.1.41
   11 NADPH + 16 H+ + 6 Malonyl-CoA + Isovaleryl-CoA <-> 5 H2O + 11 NADP + 7 CoA + 6 CO2 + Fatty acid (Iso-C17:1)  (cytosol)

86. fatty-acid--CoA ligase (Iso-C17:1), EC 6.2.1.3
   ATP + CoA + Fatty acid (Iso-C17:1) -> PPi + AMP + Iso-C17:1 CoA  (cytosol)

87. biotin-carboxyl-carrier-protein:carbon-dioxide ligase (ADP-forming), EC 6.3.4.14
   ATP + H2CO3 + Holo-[carboxylase] <-> ADP + Phosphate + H+ + Carboxybiotin-carboxyl-carrier protein  (cytosol)

88. Acetyl-CoA:heparan-alpha-D-glucosaminide N-acetyltransferase, EC 2.3.1.78
   Acetyl-CoA + Heparan sulfate alpha-D-glucosaminide <-> CoA + Heparan sulfate N-acetyl-alpha-D-glucosaminide  (cytosol)

89. Acetyl-CoA:S-substituted L-cysteine N-acetyltransferase, EC 2.3.1.80
   Acetyl-CoA + R-S-Alanine -> CoA + Mercapturonate  (cytosol)

90. D-glucose O-acetyltransferase, EC 2.3.1.79
   Acetyl-CoA + D-Glucose -> CoA + 6-Acetyl-D-glucose  (cytosol)

91. Spermidine acetyltransferase (N8), EC 2.3.1.57
   Acetyl-CoA + Spermidine -> CoA + H+ + N8-Acetylspermidine  (cytosol)

92. Spermidine acetyltransferase (spermine), EC 2.3.1.57
   2 Acetyl-CoA + Spermine -> 2 CoA + 2 H+ + N1,N12-Diacetylspermine  (cytosol)

93. Acetyl-CoA:histone acetyltransferase, EC 2.3.1.48
   Acetyl-CoA + Histone-L-lysine -> CoA + Acetylhistone  (cytosol)

94. acetyl-CoA:phosphinothricin N-acetyltransferase, EC 2.3.1.183
   Acetyl-CoA + Phosphinothricin <-> CoA + N-Acetylphinothricin  (cytosol)

95. 10-Formyltetrahydrofolate:L-glutamate ligase (ADP-forming), EC 6.3.2.12, 6.3.2.17
   ATP + L-Glutamate + 10-Formyltetrahydrofolate -> ADP + Phosphate + H+ + 10-Formyl-THF-L-glutamate  (cytosol)

96. 10-Formyltetrahydrofolyl L-glutamate:L-glutamate gamma-ligase, EC 6.3.2.17
   ATP + L-Glutamate + 10-Formyl-THF-L-glutamate -> ADP + Phosphate + H+ + 10-Formyl-THF-polyglutamate  (cytosol)

97. 4-Hydroxy-L-glutamate:2-oxoglutarate aminotransferase, EC 2.6.1.23, 2.6.1.1
   2-Oxoglutarate + 4-Hydroxy-L-glutamate <-> L-Glutamate + 4-Hydroxy-2-oxoglutarate  (cytosol)

98. L-Glutamate:ferredoxin oxidoreductase (transaminating), EC 1.4.7.1
   2 L-Glutamate + Oxidizedferredoxin <-> 2-Oxoglutarate + L-Glutamine + 2 H+ + Reducedferredoxin  (cytosol)

99. Oxalosuccinate:NADP+ oxidoreductase (decarboxylating), EC 1.1.1.42
   NADPH + CO2 + 2-Oxoglutarate -> NADP + 2 H+ + Oxalosuccinate  (cytosol)

100. 2-oxoglutarate synthase (rev), EC 1.2.7.3
   CO2 + H+ + Succinyl-CoA + Reducedferredoxin <-> CoA + 2-Oxoglutarate + Oxidizedferredoxin  (cytosol)

101. rxn11732, EC 1.1.1.95
   NADH + 2-Oxoglutarate + H+ -> NAD + 2-Hydroxyglutarate  (cytosol)

102. Reduced ferredoxin:H+ oxidoreductase, EC 1.12.7.2
   2 Oxidizedferredoxin + H2 -> 2 H+ + 2 Reducedferredoxin  (cytosol)

103. Ferredoxin:NADP+ oxidoreductase, EC 1.18.1.2
   NADP + H+ + Reducedferredoxin <-> NADPH + Oxidizedferredoxin  (cytosol)

104. 2-oxobutanoate:ferredoxin 2-oxidoreductase (CoA-propionylating), EC 1.2.7.1, 1.2.7.2
   CoA + 2-Oxobutyrate + Oxidizedferredoxin <-> CO2 + H+ + Propionyl-CoA + Reducedferredoxin  (cytosol)

105. 3-(indol-3-yl)pyruvate:ferredoxin oxidoreductase, EC 1.2.7.8
   CO2 + H+ + S-2-(Indol-3-yl)acetyl-CoA + Reducedferredoxin -> CoA + Indolepyruvate + Oxidizedferredoxin  (cytosol)

106. rxn04286
   dTDP-4-oxo-6-deoxy-D-glucose <-> dTDP-3-oxo-6-deoxy-D-glucose  (cytosol)

107. PDH2, EC 1.2.7.1
   CoA + Pyruvate + FMN + H+ -> CO2 + Acetyl-CoA + FMNH2  (cytosol)

108. TMDSf, EC 2.1.1.45
   5-10-Methylenetetrahydrofolate + dUMP + FMNH2 <-> FMN + Tetrahydrofolate + dTMP  (cytosol)

109. 5,6,7,8-Tetrahydrofolate:NAD+ oxidoreductase, EC 1.5.1.3
   NAD + Tetrahydrofolate -> NADH + 3 H+ + Folate  (cytosol)

110. 5,6,7,8-Tetrahydrofolate:NADP+ oxidoreductase, EC 1.5.1.3
   NADP + Tetrahydrofolate -> NADPH + 3 H+ + Folate  (cytosol)

111. rxn90004, EC 2.7.1.40
   Pyruvate + dCTP <-> Phosphoenolpyruvate + dCDP  (cytosol)

112. CTP:pyruvate O2-phosphotransferase, EC 2.7.1.40
   Phosphoenolpyruvate + CDP -> Pyruvate + CTP  (cytosol)

113. rxn90005, EC 2.7.1.40
   Pyruvate + TTP <-> Phosphoenolpyruvate + dTDP  (cytosol)

114. UTP:pyruvate O2-phosphotransferase, EC 2.7.1.40
   UDP + Phosphoenolpyruvate -> Pyruvate + UTP  (cytosol)

115. UTP:D-fructose-6-phosphate 1-phosphotransferase, EC 2.7.1.11
   UTP + D-fructose-6-phosphate -> UDP + D-fructose-1,6-bisphosphate  (cytosol)

116. UTP:Sedoheptulose 7-phosphate 1-phosphotransferase, EC 2.7.1.11
   UTP + Sedoheptulose7-phosphate -> UDP + Sedoheptulose 1,7-bisphosphate  (cytosol)

117. UDP-N-acetylglucosamine diphosphorylase, EC 2.7.7.23
   UTP + N-Acetyl-D-glucosamine1-phosphate <-> PPi + UDP-N-acetyl-D-galactosamine  (cytosol)

118. UDP-N-acetyl-D-galactosamine:D-glucuronyl-N-acetyl-1,3-beta-D-, EC 2.4.1.175
   UDP-N-acetyl-D-galactosamine + D-Glucuronyl-N-acetyl-1,3-beta-D-galactosaminylproteoglycan <-> UDP + N-Acetyl-beta-D-galactosaminyl-1,4-beta-D-glucuronyl-N-acetyl-1,3- beta-D-galactosaminylproteoglycan  (cytosol)

119. UDP-N-acetyl-D-galactosamine pyrophosphohydrolase (periplasm), EC 3.6.1.45
   H2O + UDP-N-acetyl-D-galactosamine -> UMP + N-Acetyl-D-galactosamine 1-phosphate  (cytosol)

120. UDPMurAc(oyl-L-Ala-D-gamma-Glu-L-Lys-D-Ala-D-Ala):undecaprenyl-, EC 2.7.8.13
   Undecaprenylphosphate + UDP-N-acetylmuramoyl-L-alanyl-D-glutamyl-L-lysyl-D-alanyl-D-alanine <-> UMP + N-acetylmuramoyl-L-alanyl-D-glutamyl-L-lysyl-D-alanyl-D-alanine-diphosphoundecaprenol  (cytosol)

121. UDP-N-acetylglucosamine-N-acetylmuramyl-(pentapeptide)pyrophosphoryl-undecaprenol N-acetylglucosamine transferase, EC 2.4.1.227
   UDP-N-acetylglucosamine + N-acetylmuramoyl-L-alanyl-D-glutamyl-L-lysyl-D-alanyl-D-alanine-diphosphoundecaprenol <-> UDP + Undecaprenyl-diphospho-N-acetylmuramoyl-(N-acetylglucosamine)-L-alanyl-D-glutamyl-L-lysyl-D-alanyl-D-alanine  (cytosol)

122. Undecaprenyl-diphospho-N-acetylmuramoyl-(N-acetylglucosamine)-, EC 6.3.1.2
   ATP + NH3 + Undecaprenyl-diphospho-N-acetylmuramoyl-(N-acetylglucosamine)-L-alanyl-D-glutamyl-L-lysyl-D-alanyl-D-alanine -> ADP + Phosphate + H+ + Undecaprenyl-diphospho-N-acetylmuramoyl-(N-acetylglucosamine)-L-alanyl-D-glutaminyl-L-lysyl-D-alanyl-D-alanine  (cytosol)

123. N-acetyl-D-galactosamine 1-phosphatase (periplasm), EC 3.1.3.10
   H2O + N-Acetyl-D-galactosamine 1-phosphate -> Phosphate + H+ + N-Acetyl-D-chondrosamine  (cytosol)

124. ITP:pyruvate O2-phosphotransferase, EC 2.7.1.40
   Phosphoenolpyruvate + IDP -> Pyruvate + ITP  (cytosol)

125. ITP:D-fructose-6-phosphate 1-phosphotransferase, EC 2.7.1.11
   ITP + D-fructose-6-phosphate -> IDP + D-fructose-1,6-bisphosphate  (cytosol)

126. adentylate kinase (ITP), EC 2.7.4.3
   AMP + ITP <-> ADP + IDP  (cytosol)

127. ITP:Sedoheptulose 7-phosphate 1-phosphotransferase, EC 2.7.1.11
   ITP + Sedoheptulose7-phosphate -> IDP + Sedoheptulose 1,7-bisphosphate  (cytosol)

128. N-Acylneuraminate 9-phosphate pyruvate-lyase, EC 2.5.1.57
   H2O + Phosphoenolpyruvate + N-Acyl-D-mannosamine 6-phosphate -> Phosphate + H+ + N-Acylneuraminate 9-phosphate  (cytosol)

129. CTP:D-fructose-6-phosphate 1-phosphotransferase, EC 2.7.1.11
   CTP + D-fructose-6-phosphate -> CDP + D-fructose-1,6-bisphosphate  (cytosol)

130. CTP:Sedoheptulose 7-phosphate 1-phosphotransferase, EC 2.7.1.11
   CTP + Sedoheptulose7-phosphate -> CDP + Sedoheptulose 1,7-bisphosphate  (cytosol)

131. CTP:N-acylneuraminate cytidylyltransferase, EC 2.7.7.43
   CTP + N-Acylneuraminate -> PPi + CMP-N-acylneuraminate  (cytosol)

132. CDP-diacylglycerol synthetase (n-C12:0), EC 2.7.7.41
   CTP + 1,2-didodecanoyl-sn-glycerol 3-phosphate <-> PPi + CDP-1,2-didodecanoylglycerol  (cytosol)

133. Phosphatidylserine syntase (n-C12:0), EC 2.7.8.8
   L-Serine + CDP-1,2-didodecanoylglycerol -> CMP + H+ + phosphatidylserine didodecanoyl  (cytosol)

134. CDP-diacylglycerol synthetase (n-C14:0), EC 2.7.7.41
   CTP + 1,2-ditetradecanoyl-sn-glycerol 3-phosphate <-> PPi + CDP-1,2-ditetradecanoylglycerol  (cytosol)

135. Phosphatidylserine syntase (n-C14:0), EC 2.7.8.8
   L-Serine + CDP-1,2-ditetradecanoylglycerol -> CMP + H+ + phosphatidylserine ditetradecanoyl  (cytosol)

136. CDP-diacylglycerol synthetase (n-C14:1), EC 2.7.7.41
   CTP + 1,2-ditetradec-7-enoyl-sn-glycerol 3-phosphate <-> PPi + CDP-1,2-ditetradec-7-enoylglycerol  (cytosol)

137. Phosphatidylserine syntase (n-C14:1), EC 2.7.8.8
   L-Serine + CDP-1,2-ditetradec-7-enoylglycerol -> CMP + H+ + phosphatidylserine ditetradec-7-enoyl  (cytosol)

138. CDP-diacylglycerol synthetase (n-C16:0), EC 2.7.7.41
   CTP + 1,2-dihexadecanoyl-sn-glycerol 3-phosphate <-> PPi + CDP-1,2-dihexadecanoylglycerol  (cytosol)

139. Phosphatidylserine syntase (n-C16:0), EC 2.7.8.8
   L-Serine + CDP-1,2-dihexadecanoylglycerol -> CMP + H+ + phosphatidylserine dihexadecanoyl  (cytosol)

140. CDP-diacylglycerol synthetase (n-C16:1), EC 2.7.7.41
   CTP + 1,2-dihexadec-9-enoyl-sn-glycerol 3-phosphate <-> PPi + CDP-1,2-dihexadec-9-enoylglycerol  (cytosol)

141. Phosphatidylserine syntase (n-C16:1), EC 2.7.8.8
   L-Serine + CDP-1,2-dihexadec-9-enoylglycerol -> CMP + H+ + phosphatidylserine dihexadec-9-enoyl  (cytosol)

142. CDP-diacylglycerol synthetase (n-C18:1), EC 2.7.7.41
   CTP + 1,2-dioctadec-11-enoyl-sn-glycerol 3-phosphate <-> PPi + CDP-1,2-dioctadec-11-enoylglycerol  (cytosol)

143. Phosphatidylserine syntase (n-C18:1), EC 2.7.8.8
   L-Serine + CDP-1,2-dioctadec-11-enoylglycerol -> CMP + H+ + phosphatidylserine dioctadec-11-enoyl  (cytosol)

144. ribonucleoside-triphosphate reductase (CTP) (flavodoxin)
   CTP + flavodoxin (reduced) <-> H2O + dCTP + flavodoxin (oxidized)  (cytosol)

145. flavodoxin reductase (NADPH), EC 1.18.1.2
   NADPH + H+ + flavodoxin (oxidized) <-> NADP + flavodoxin (reduced)  (cytosol)

146. ribonucleoside-triphosphate reductase (ATP) (flavodoxin)
   ATP + flavodoxin (reduced) <-> H2O + dATP + flavodoxin (oxidized)  (cytosol)

147. rxn90003, EC 2.7.2.3
   H+ + dATP + 3-Phosphoglycerate <-> dADP + 1,3-Bisphospho-D-glycerate  (cytosol)

148. rxn90002, EC 2.7.2.3
   H+ + 3-Phosphoglycerate + dGTP <-> 1,3-Bisphospho-D-glycerate + dGDP  (cytosol)

149. mevalonate kinase (ctp), EC 2.7.1.36
   CTP + Mevalonic acid -> CDP + 5-phosphomevalonate  (cytosol)

150. phosphopantothenate-cysteine ligase, EC 6.3.2.5
   CTP + L-Cysteine + 4-phosphopantothenate -> Phosphate + H+ + CDP + (R)-4'-Phosphopantothenoyl-L-cysteine  (cytosol)

151. D-xylulose-5-phosphate:thiamin diphosphate, EC 2.2.1.1, 2.2.1.3
   TPP + D-Xylulose5-phosphate <-> Glyceraldehyde3-phosphate + 2-(1,2-Dihydroxyethyl)-TPP  (cytosol)

152. D-Sedoheptulose-7-phosphate:thiamin diphosphate, EC 2.2.1.1
   TPP + Sedoheptulose7-phosphate <-> ribose-5-phosphate + 2-(1,2-Dihydroxyethyl)-TPP  (cytosol)

153. thiamin diphosphatase, extracellular, EC 3.1.3.2
   2 H2O + TPP -> 2 Phosphate + 2 H+ + Thiamin  (cytosol)

154. Acetyl-CoA:glycine C-acetyltransferase, EC 2.3.1.29
   CoA + 2-Amino-acetoacetate -> Acetyl-CoA + Glycine  (cytosol)

155. Glycodeoxycholate amidohydrolase, EC 3.5.1.24
   H2O + Glycodeoxycholate <-> Glycine + Deoxycholate  (cytosol)

156. aminopeptidase (pro-gly), EC 3.4.11.2
   H2O + L-Prolinylglycine <-> Glycine + L-Proline  (cytosol)

157. glycine-cleavage complex (lipoamide), mitochondrial, EC 1.4.4.2
   Glycine + H+ + Lipoamide <-> CO2 + S-aminomethyldihydrolipoamide  (cytosol)

158. thiazole phosphate synthesis (xylulose 5-phosphate), yeast-specific
   Glycine + H+ + L-Cysteine + D-Xylulose5-phosphate + O-Acetyl-L-homoserine -> 3 H2O + CO2 + NH3 + Pyruvate + Acetate + GABA + 4-Methyl-5--2-phosphoethyl-thiazole  (cytosol)

159. proline oxidase, EC 1.5.1.2
   L-Proline + Ubiquinone-8 -> H+ + 1-Pyrroline-5-carboxylate + Ubiquinol-8  (cytosol)

160. Taurodeoxycholate amidohydrolase, EC 3.5.1.24
   H2O + Taurodeoxycholate <-> Taurine + Deoxycholate  (cytosol)

161. ATP:D-fructose 6-phosphotransferase, EC 2.7.1.1, 2.7.1.4
   ATP + D-Fructose -> ADP + D-fructose-6-phosphate  (cytosol)

162. Pyrophosphate:D-fructose-6-phosphate 1-phosphotransferase, EC 2.7.1.90
   PPi + D-fructose-6-phosphate -> Phosphate + H+ + D-fructose-1,6-bisphosphate  (cytosol)

163. D-Glucose-6-phosphate ketol-isomerase, EC 5.3.1.9
   D-glucose-6-phosphate <-> D-fructose-6-phosphate  (cytosol)

164. D-Mannose-6-phosphate ketol-isomerase, EC 5.3.1.8
   D-mannose-6-phosphate <-> D-fructose-6-phosphate  (cytosol)

165. trans-1,2-dihydrobenzene-1,2-diol:NADP+ oxidoreductase, EC 1.3.1.20
   NADP + trans-1,2-Dihydrobenzene-1,2-diol -> NADPH + H+ + Catechol  (cytosol)

166. 1L-myo-Inositol-1-phosphate lyase (isomerizing), EC 5.5.1.4
   Inositol 1-phosphate <-> D-glucose-6-phosphate  (cytosol)

167. Glycerophosphodiester glycerophosphohydrolase, EC 3.1.4.46
   H2O + Glycerophosphodiester -> Alcohol + Glycerol-3-phosphate  (cytosol)

168. thiol-containing-reductant:hydroperoxide oxidoreductase, EC 1.11.1.15
   H2O + Alcohol + R-S-S-R -> 2 RSH + ROOH  (cytosol)

169. thiol-containing-reductant:hydroperoxide oxidoreductase, EC 1.11.1.15
   2 RSH + ROOH <-> H2O + ROH + R-S-S-R  (cytosol)

170. glycerol-3-phosphate acyltransferase (C12:0), EC 2.3.1.15
   Glycerol-3-phosphate + Dodecanoyl-ACP -> ACP + 1-dodecanoyl-sn-glycerol 3-phosphate  (cytosol)

171. tetradecanoyl-ACP:[acyl-carrier-protein] transferase, EC 2.3.1.1
   CoA + Myristoyl-ACP <-> Myristoyl-CoA + ACP  (cytosol)

172. myristoyl-glycerol-3-phosphate O-acyltransferase, EC 2.3.1.15
   Glycerol-3-phosphate + Myristoyl-CoA -> CoA + 1-tetradecanoyl-sn-glycerol 3-phosphate  (cytosol)

173. 1-tetradecanoyl-sn-glycerol 3-phosphate O-acyltransferase (n-C14:0), EC 2.3.1.51
   Myristoyl-ACP + 1-tetradecanoyl-sn-glycerol 3-phosphate -> ACP + 1,2-ditetradecanoyl-sn-glycerol 3-phosphate  (cytosol)

174. 1-tetradec-7-enoyl-sn-glycerol 3-phosphate O-acyltransferase (n-C14:1), EC 2.3.1.51
   Tetradecenoyl-ACP + 1-tetradec-7-enoyl-sn-glycerol 3-phosphate <-> ACP + 1,2-ditetradec-7-enoyl-sn-glycerol 3-phosphate  (cytosol)

175. 1-octadec-7-enoyl-sn-glycerol 3-phosphate O-acyltransferase (n-C18:1), EC 2.3.1.51
   Octadecenoyl-ACP + 1-octadec-11-enoyl-sn-glycerol 3-phosphate <-> ACP + 1,2-dioctadec-11-enoyl-sn-glycerol 3-phosphate  (cytosol)

176. glycerol-3-phosphate acyltransferase (C14:1), EC 2.3.1.15
   Glycerol-3-phosphate + Tetradecenoyl-ACP <-> ACP + 1-tetradec-7-enoyl-sn-glycerol 3-phosphate  (cytosol)

177. glycerol-3-phosphate acyltransferase (C18:1), EC 2.3.1.15
   Glycerol-3-phosphate + Octadecenoyl-ACP <-> ACP + 1-octadec-11-enoyl-sn-glycerol 3-phosphate  (cytosol)

178. b-ketoacyl synthetase (Iso-C13:0), EC 2.3.1.41
   6 NADPH + 9 H+ + 3 Malonyl-acyl-carrierprotein- + Iso-C7:0 ACP <-> 3 H2O + 6 NADP + 3 CO2 + 3 ACP + Iso-C13:0 ACP  (cytosol)

179. b-ketoacyl synthetase (Iso-C14:0), EC 2.3.1.41
   8 NADPH + 12 H+ + 4 Malonyl-acyl-carrierprotein- + Iso-C6:0 ACP <-> 4 H2O + 8 NADP + 4 CO2 + 4 ACP + Iso-C14:0 ACP  (cytosol)

180. b-ketoacyl synthetase (Iso-C15:0), EC 2.3.1.41
   8 NADPH + 12 H+ + 4 Malonyl-acyl-carrierprotein- + Iso-C7:0 ACP <-> 4 H2O + 8 NADP + 4 CO2 + 4 ACP + iso-C15:0 ACP  (cytosol)

181. b-ketoacyl synthetase (C15:0), EC 2.3.1.41
   10 NADPH + 15 H+ + 5 Malonyl-acyl-carrierprotein- + Fatty Acid (n-C5:0 ACP) <-> 5 H2O + 10 NADP + 5 CO2 + 5 ACP + pentadecanoyl-ACP (n-C15:0ACP)  (cytosol)

182. b-ketoacyl synthetase (Iso-C16:0), EC 2.3.1.41
   10 NADPH + 15 H+ + 5 Malonyl-acyl-carrierprotein- + Iso-C6:0 ACP <-> 5 H2O + 10 NADP + 5 CO2 + 5 ACP + Iso-C16:0 ACP  (cytosol)

183. b-ketoacyl synthetase (Iso-C17:0), EC 2.3.1.41
   10 NADPH + 15 H+ + 5 Malonyl-acyl-carrierprotein- + Iso-C7:0 ACP <-> 5 H2O + 10 NADP + 5 CO2 + 5 ACP + Iso-C17:0 ACP  (cytosol)

184. b-ketoacyl synthetase (C17:0), EC 2.3.1.41
   12 NADPH + 18 H+ + 6 Malonyl-acyl-carrierprotein- + Fatty Acid (n-C5:0 ACP) <-> 6 H2O + 12 NADP + 6 CO2 + 6 ACP + heptadecanoyl-ACP (n-C17:0ACP)  (cytosol)

185. Lysophospholipase L1 (2-acylglycerophosphotidate, n-C18:1) (periplasm), EC 3.1.1.5
   H2O + 1-octadec-11-enoyl-sn-glycerol 3-phosphate -> H+ + Glycerol-3-phosphate + octadecenoate  (cytosol)

186. glycerol-3-phosphate acyltransferase (C14:0), EC 2.3.1.15
   Glycerol-3-phosphate + Myristoyl-ACP -> ACP + 1-tetradecanoyl-sn-glycerol 3-phosphate  (cytosol)

187. Lysophospholipase L1 (2-acylglycerophosphotidate, n-C14:0) (periplasm), EC 3.1.1.5
   H2O + 1-tetradecanoyl-sn-glycerol 3-phosphate -> H+ + Glycerol-3-phosphate + Myristic acid  (cytosol)